Target: Rab35
Organism: Rattus norvegicus (translated from human by orthology)
Identifier: A0A8I6ADQ8

Regulation collected from pathway and interaction resources:
1. Foxp3 regulates transcription of Rab35 [HTRIdb; PMID 20554955]
2. Binding partners, no direction known: Cbr3 [HPRD, SPIKE; PMID 16169070]; Gnpat [HPRD, SPIKE; PMID 16169070]; Idh3b [HPRD, SPIKE; PMID 16169070, 16713569]; Ptprs [HPRD, SPIKE; PMID 16169070]; Tbpl1 [HPRD, SPIKE; PMID 16169070]; Wdcp [HPRD, SPIKE; PMID 16169070, 17145710]